Siroheme biosynthesis in Natronolimnobius baerhuensis

Class: Porphyrin-containing compound metabolism. Proteins placed by automatic annotation (unreviewed entries).

Sub-pathway: sirohydrochlorin from precorrin-2
Step 1 of 1: precorrin-2 dehydrogenase (EC 1.3.1.76). Genes: B2G88_00670 (A0A202EAX2)
  precorrin-2 + NAD(+) = sirohydrochlorin + NADH + 2 H(+) [RHEA:15613]
